AGORA2 Eggerthella lenta HGA1: Terpenoid backbone biosynthesis
Organism: Eggerthella lenta HGA1
17 reactions and 22 genes.

1. 1-deoxy-D-xylulose 5-phosphate synthase (DXPS), EC 4.1.3.37
   Glyceraldehyde 3-phosphate + H+ + Pyruvate -> CO2 + 1-deoxy-D-xylulose 5-phosphate  (cytosol)
   Genes: Eggerthella_lenta_HGA1.CDS.334_CDS or Eggerthella_lenta_HGA1.CDS.334

2. 1-deoxy-D-xylulose reductoisomerase, reversible (DXPRIr), EC 1.1.1.267
   1-deoxy-D-xylulose 5-phosphate + H+ + NADPH <-> 2-C-methyl-D-erythritol 4-phosphate + NADP+  (cytosol)
   Genes: Eggerthella_lenta_HGA1.CDS.407_CDS or Eggerthella_lenta_HGA1.CDS.407

3. 2-C-methyl-D-erythritol 4-phosphate cytidylyltransferase (MEPCT), EC 2.7.7.60
   2-C-methyl-D-erythritol 4-phosphate + CTP + H+ -> 4-(cytidine 5-diphospho)-2-C-methyl-D-erythritol + Diphosphate  (cytosol)
   Genes: Eggerthella_lenta_HGA1.CDS.2349 or Eggerthella_lenta_HGA1.CDS.2907 or Eggerthella_lenta_HGA1.CDS.2907_CDS or Eggerthella_lenta_HGA1.CDS.2349_CDS

4. 4-(cytidine 5-diphospho)-2-C-methyl-D-erythritol kinase (CDPMEK), EC 2.7.1.148
   4-(cytidine 5-diphospho)-2-C-methyl-D-erythritol + ATP -> 2-phospho-4-(cytidine 5-diphospho)-2-C-methyl-D-erythritol + ADP + H+  (cytosol)
   Genes: Eggerthella_lenta_HGA1.CDS.3116_CDS or Eggerthella_lenta_HGA1.CDS.3116

5. 2-C-methyl-D-erythritol 2,4-cyclodiphosphate synthase (MECDPS), EC 4.6.1.12
   2-phospho-4-(cytidine 5-diphospho)-2-C-methyl-D-erythritol -> 2-C-methyl-D-erythritol 2,4-cyclodiphosphate + CMP  (cytosol)
   Genes: Eggerthella_lenta_HGA1.CDS.2909 or Eggerthella_lenta_HGA1.CDS.2909_CDS

6. 2C-methyl-D-erythritol 2,4 cyclodiphosphate dehydratase (MECDPDH2), EC 1.17.7.1
   2-C-methyl-D-erythritol 2,4-cyclodiphosphate + NADH -> 1-hydroxy-2-methyl-2-(E)-butenyl 4-diphosphate + H2O + NAD+  (cytosol)
   Genes: Eggerthella_lenta_HGA1.CDS.411 or Eggerthella_lenta_HGA1.CDS.411_CDS

7. 1-hydroxy-2-methyl-2-(E)-butenyl 4-diphosphate reductase (dmpp) (DMPPS), EC 1.17.1.2
   1-hydroxy-2-methyl-2-(E)-butenyl 4-diphosphate + H+ + NADH -> Dimethylallyl diphosphate + H2O + NAD+  (cytosol)
   Genes: Eggerthella_lenta_HGA1.CDS.2161 or Eggerthella_lenta_HGA1.CDS.2161_CDS

8. 4-hydroxy-3-methylbut-2-enyl diphosphate reductase (NADP), reversible (DMPPS2r), EC 1.17.1.2
   1-hydroxy-2-methyl-2-(E)-butenyl 4-diphosphate + H+ + NADPH <-> Dimethylallyl diphosphate + H2O + NADP+  (cytosol)
   Genes: Eggerthella_lenta_HGA1.CDS.2161_CDS or Eggerthella_lenta_HGA1.CDS.2161

9. dimethylallyl-diphosphate:leachianone-G 2-dimethylallyltransferase (LCNGDMAT)
   Dimethylallyl diphosphate + Leachianone G <-> Diphosphate + Sophoraflavanone G  (cytosol)
   Genes: Eggerthella_lenta_HGA1.CDS.1608_CDS or Eggerthella_lenta_HGA1.CDS.1608

10. dimethylallyl-diphosphate:naringenin 8-dimethylallyltransferase (NGNDMAT)
   Dimethylallyl diphosphate + Naringenin <-> Flavaprenin + Diphosphate  (cytosol)
   Genes: Eggerthella_lenta_HGA1.CDS.1630_CDS or Eggerthella_lenta_HGA1.CDS.1630

11. 1-hydroxy-2-methyl-2-(E)-butenyl 4-diphosphate reductase (ipdp) (IPDPS), EC 1.17.1.2
   1-hydroxy-2-methyl-2-(E)-butenyl 4-diphosphate + H+ + NADH -> H2O + Isopentenyl diphosphate + NAD+  (cytosol)
   Genes: Eggerthella_lenta_HGA1.CDS.2161_CDS or Eggerthella_lenta_HGA1.CDS.2161

12. geranylgeranyltranstransferase (GGTT), EC 2.5.1.81
   2-trans,6-trans,10-trans-geranylgeranyl diphosphate(3-) + Isopentenyl diphosphate -> all-trans-Pentaprenyl diphosphate + Diphosphate  (cytosol)
   Genes: Eggerthella_lenta_HGA1.CDS.2846 or Eggerthella_lenta_HGA1.CDS.2846_CDS

13. trans-pentaprenyltranstransferase (PPTT), EC 2.5.1.90
   Isopentenyl diphosphate + all-trans-Pentaprenyl diphosphate -> all-trans-Hexaprenyl diphosphate + Diphosphate  (cytosol)
   Genes: Eggerthella_lenta_HGA1.CDS.2846_CDS or Eggerthella_lenta_HGA1.CDS.2846

14. trans-hexaprenyltranstransferase (HEXTT), EC 2.5.1.30
   all-trans-Hexaprenyl diphosphate + Isopentenyl diphosphate -> all-trans-Heptaprenyl diphosphate + Diphosphate  (cytosol)
   Genes: unknown gene and (Eggerthella_lenta_HGA1.CDS.2846 or Eggerthella_lenta_HGA1.CDS.2846_CDS)

15. all-trans-Heptaprenyltransferase (HETT), EC 2.5.1.90
   all-trans-Heptaprenyl diphosphate + Isopentenyl diphosphate -> all-trans-Octaprenyl diphosphate + Diphosphate  (cytosol)

16. prenyl transferase (PREN), EC 2.5.1.30
   Farnesyl diphosphate + 4 Isopentenyl diphosphate -> all-trans-Heptaprenyl diphosphate + 4 Diphosphate  (cytosol)

17. isopentenyl-diphosphateNAD(P)+ oxidoreductase (IPDPS2), EC 1.17.1.2
   1-hydroxy-2-methyl-2-(E)-butenyl 4-diphosphate + H+ + NADPH -> H2O + Isopentenyl diphosphate + NADP+  (cytosol)
   Genes: Eggerthella_lenta_HGA1.CDS.2161_CDS or Eggerthella_lenta_HGA1.CDS.2161